MapMan bin: RNA processing > ribonuclease activities > RNA-dependent RNase P complex > component RPP30/POP2
Species: Solanum lycopersicum
Database: MapMan bin assignment (PLAZA 5.0)
Identifier: 16.6.3.2
Parent bin: RNA processing > ribonuclease activities > RNA-dependent RNase P complex

Genes assigned to this bin (1):
- LOC101253090 (uncharacterized LOC101253090)
